Pathway: Novobiocin biosynthesis - Chloroflexus aggregans
KEGG pathway cag00401
Organism: Chloroflexus aggregans (Prokaryotes > Bacteria > Chloroflexota > Chloroflexus)
The steps and any description are KEGG's general ones. This genome's genes are matched to them by orthology.
Class: Metabolism > Biosynthesis of other secondary metabolites

## Reactions
L-Tyrosine <=> 3-(4-Hydroxyphenyl)pyruvate. L-Tyrosine + 2-Oxoglutarate <=> 3-(4-Hydroxyphenyl)pyruvate + L-Glutamate (R00734, EC 2.6.1.1). Catalysed by aspartate aminotransferase: Cagg_3038.
Prephenate => 3-(4-Hydroxyphenyl)pyruvate. Prephenate + NAD+ <=> 3-(4-Hydroxyphenyl)pyruvate + CO2 + NADH + H+ (R01728, EC 1.3.1.12). Catalysed by prephenate dehydrogenase: Cagg_3803.
